DTTP biosynthesis in Pseudolactococcus plantarum

Class: Pyrimidine metabolism. Proteins placed by automatic annotation (unreviewed entries).

Member: thymidylate synthase (EC 2.1.1.45). Genes: thyA (RU87_GL001570, A0A2A5RZN6)
  dUMP + (6R)-5,10-methylene-5,6,7,8-tetrahydrofolate = 7,8-dihydrofolate + dTMP [RHEA:12104]
